One subsystem of EMBL GEMs Ehrlichia muris AS145, a genome-scale metabolic model of Ehrlichia muris AS145: 10 reactions and 5 genes.
The model file names no subsystems; reactions are grouped by the subsystem or pathway that their identifiers have in BiGG, VMH, KEGG or MetaCyc, so a group may be only a fragment of its pathway.

- 2-Amino-4-hydroxy-6-(erythro-1,2,3-trihydroxypropyl)dihydropteridine triphosphate + 3 H2O => Dihydroneopterin + 2 H+ + 3 Phosphate in the cytosol. Alkaline phosphatase  Dihydroneopterin (EC 3.1.3.1), no gene assigned.
- ATP + Formate + 5,6,7,8-Tetrahydrofolate => 10-Formyltetrahydrofolate + ADP + Phosphate in the cytosol. Formate-tetrahydrofolate ligase (EC 6.3.4.3), encoded by WP_024072298.1.
- H2O + 5,10-Methenyltetrahydrofolate <=> 10-Formyltetrahydrofolate + H+ in the cytosol. Methenyltetrahydrofolate cyclohydrolase (EC 3.5.4.9), encoded by WP_024072298.1.
- Glycolaldehyde + H2O + NAD+ => Glycolate + 2 H+ + NADH in the cytosol. Glycolaldehyde dehydrogenase (EC 1.2.1.21), no gene assigned.
- ATP + 2 Amino 4 hydroxy 6 hydroxymethyl 7 8 dihydropteridine => AMP + H+ + 2 Amino 4 hydroxy 6 hydroxymethyl 7 8 dihydropteridine diphosphate in the cytosol. 2-amino-4-hydroxy-6-hydroxymethyldihydropteridine diphosphokinase, encoded by WP_024072276.1.
- 4-Aminobenzoate + 2 Amino 4 hydroxy 6 hydroxymethyl 7 8 dihydropteridine diphosphate => Dihydropteroate + Diphosphate in the cytosol. Dihydropteroate synthase (EC 2.5.1.15), encoded by WP_024072251.1 or WP_024072276.1.
- 5,10-Methylenetetrahydrofolate + NADP+ <=> 5,10-Methenyltetrahydrofolate + NADPH in the cytosol. Methylenetetrahydrofolate dehydrogenase (NADP) (EC 1.5.1.5), encoded by WP_024072298.1.
- H2O + 5,10-Methenyltetrahydrofolate => 5-Formyltetrahydrofolate + H+ in the cytosol. Tetrahydrofolate aminomethyltransferase (EC 2.1.2.10), encoded by WP_024072309.1.
- 5-Formyltetrahydrofolate + H+ => H2O + 5,10-Methenyltetrahydrofolate in the cytosol. Aminomethyltransferase (EC 2.1.2.10), encoded by WP_044171611.1.
- 5-Formyltetrahydrofolate + ATP => ADP + 5,10-Methenyltetrahydrofolate + Phosphate in the cytosol. 5 formethyltetrahydrofolate cyclo ligase (EC 6.3.3.2), encoded by WP_044171611.1.

Genes: WP_024072251.1, WP_024072276.1, WP_044171611.1, WP_024072298.1, WP_024072309.1

Subsystem: Folate Metabolism